MapMan bin: hormone metabolism > cytokinin > signal transduction
Species: Physcomitrium patens
Database: MapMan bin assignment (MapMan 3, cosmoss V1.6)
Identifier: 17.4.2
Parent bin: hormone metabolism > cytokinin

Genes assigned to this bin (12):
Pp1s16_393V6.1, Pp1s6804_2V6.1, Pp1s362_27V6.1, Pp1s252_49V6.1, Pp1s194_72V6.1, Pp1s14_267V6.1, Pp1s171_127V6.1, Pp1s10_278V6.1, Pp1s50_141V6.1, Pp1s7_429V6.1, Pp1s41_302V6.1, Pp1s89_126V6.1
